Type III secretion system in Lentisphaera profundi SAORIC-696

Genome GCF_028728065.1 (Other_Bacteria); 2 of 37 orthologous groups present.

- MltE, Lytic murein transglycosylase or regulatory protein (may contain LysM/invasin domain), includes type III secretion system proteins IagB/IpgF/YsaH (COG0741): PQO03_RS15490 (WP_274154098.1, 179 aa)
- YopM, Type III secretion system effector YopM, contains leucine-rich repeats (COG4886): PQO03_RS05420 (WP_274151742.1, 131 aa), PQO03_RS08215 (WP_274149420.1, 508 aa), PQO03_RS14115 (WP_274153836.1, 424 aa), PQO03_RS16355 (WP_274154265.1, 257 aa)
Not found in this genome: FlgN (COG3418), LcrH (COG6021), LcrQ (COG6030), SctA (COG6009), SctB (COG6010), SctD (COG6011), SctE (COG5613), SctF (COG6012), SctG (COG3126), SctI (COG6013), SctJ (COG4669), SctK (COG6014), SctL (COG1317), SctN (COG1157), SctO (COG6015), SctP (COG6016), SctQ (COG1886), SctR (COG4790), SctS (COG4794), SctT (COG4791), SctU (COG4792), SctV (COG4789), SctW (COG6017), SycN (COG6023), TyeA (COG6024), YlqH (COG2257), YopE (COG6025), YopH (COG5599), YopP (COG6026), YopR (COG6028), YopT (COG6029), YscB (COG6020), YscE (COG6019), YscG (COG6018), YscX (COG6022)
